Pentose phosphate pathway in Bilifractor porci

Class: Carbohydrate degradation. Proteins placed by automatic annotation (unreviewed entries).

Sub-pathway: D-glyceraldehyde 3-phosphate and beta-D-fructose 6-phosphate from D-ribose 5-phosphate and D-xylulose 5-phosphate (non-oxidative stage)
Step 2 of 3: transaldolase (EC 2.2.1.2). Genes: fsa (FYJ60_02720, A0A7X2P6R7)
  D-sedoheptulose 7-phosphate + D-glyceraldehyde 3-phosphate = D-erythrose 4-phosphate + beta-D-fructose 6-phosphate [RHEA:17053]
